EMBL GEMs Thalassospira mesophila JCM 18969: Amino Acid Metabolism
Organism: Thalassospira mesophila JCM 18969
9 reactions and 7 genes.
The model file names no subsystems; reactions are grouped by the subsystem or pathway that their identifiers have in BiGG, VMH, KEGG or MetaCyc, so a group may be only a fragment of its pathway.

reaction | equation | compartment | EC | gene rule | PMID
L-alanine dehydrogenase | L-Alanine + H2O + NAD+ → H+ + NADH + Ammonium + Pyruvate | cytosol | 1.4.1.1 | WP_085581398.1 | -
Citramalate synthase | Acetyl-CoA + H2O + Pyruvate → CoA + H+ + Citramalate | cytosol | - | WP_085581234.1 | -
Citramalate dehydratase | Citramalate ⇌ H2O + Citraconate | cytosol | - | - | -
3-methylmalate hydratase | H2O + Citraconate ⇌ D-erythro-3-Methylmalate | cytosol | 4.2.1.35 | - | -
3-methylmalate dehydrogenase | NAD+ + D-erythro-3-Methylmalate → H+ + NADH + 2-methyl-3-oxosuccinate | cytosol | 1.1.1 | WP_085580131.1 | -
2-methyl-3-oxosuccinate decarboxylation | H+ + 2-methyl-3-oxosuccinate → 2-Oxobutanoate + CO2 | cytosol | 4.1.1.3 | none (spontaneous) | -
Carboxyspermidine dehydrogenase | L-Aspartate 4-semialdehyde + H+ + NADPH + Putrescine → H2O + NADP+ + Carboxyspermidine | cytosol | 1.5.1.43 | WP_085580352.1 | -
Carboxynorspermidine decarboxylase | H+ + Carboxyspermidine → CO2 + Spermidine | cytosol | 4.1.1.96 | WP_085580354.1 | -
Ornithine transacetylase | N2-Acetyl-L-ornithine + L-Glutamate ⇌ N-Acetyl-L-glutamate + Ornithine | cytosol | 2.3.1.35 | WP_085579279.1 or WP_085585408.1 | -